EMBL GEMs Nonlabens marinus S1 08: Transport, Outer Membrane Porin
Organism: Nonlabens marinus S1 08
58 reactions and 3 genes.
The model file names no subsystems; reactions are grouped by the subsystem or pathway that their identifiers have in BiGG, VMH, KEGG or MetaCyc, so a group may be only a fragment of its pathway.

- 3-Hydroxypropanoate [extracellular space] <-> 3-Hydroxypropanoate [periplasm]. 3-hydroxypropionate transport via diffusion (extracellular to periplasm), no gene assigned.
- L-alanine-D-glutamate-meso-2,6-diaminoheptanedioate [extracellular space] <-> L-alanine-D-glutamate-meso-2,6-diaminoheptanedioate [periplasm]. LalaDgluMdap (tripeptide) transport via diffusion (extracellular to periplasm), no gene assigned.
- Acetate [extracellular space] <-> Acetate [periplasm]. Acetate transport via diffusion (extracellular to periplasm), encoded by WP_041495321.1 or WP_041496851.1.
- D-Alanyl-D-alanine [extracellular space] <-> D-Alanyl-D-alanine [periplasm]. D-alanyl-D-alanine (DalaDala) transport via diffusion (extracellular to periplasm), no gene assigned.
- N-Acetyl-D-glucosamine(anhydrous)N-Acetylmuramic acid [extracellular space] <-> N-Acetyl-D-glucosamine(anhydrous)N-Acetylmuramic acid [periplasm]. GlcNAc-anhMurNAc transport via diffusion (extracellular to periplasm), no gene assigned.
- L-Asparagine [extracellular space] <-> L-Asparagine [periplasm]. L-asparagine transport via diffusion (extracellular to periplasm), no gene assigned.
- Arsenite [extracellular space] <-> Arsenite [periplasm]. Arsenite transport via diffusion (extracellular to periplasm), no gene assigned.
- Butyrate (n-C4:0) [extracellular space] <-> Butyrate (n-C4:0) [periplasm]. Butyrate transport via diffusion (extracellular to periplasm), encoded by WP_041495321.1 or WP_041496851.1.
- Calcium [extracellular space] <-> Calcium [periplasm]. Calcium (Ca+2) transport via diffusion (extracellular to periplasm) (EC 3.6.3.8), encoded by WP_041495321.1 or WP_041496851.1.
- Cadmium [extracellular space] <-> Cadmium [periplasm]. Cadmium (Cd+2) transport via diffusion (extracellular to periplasm), encoded by WP_041495321.1 or WP_041496851.1.
- Cys-Gly [extracellular space] <-> Cys-Gly [periplasm]. L-Cysteinylglycine transport via diffusion (extracellular to periplasm), no gene assigned.
- Chloride [extracellular space] <-> Chloride [periplasm]. Chloride (Cl-1) transport via diffusion (extracellular to periplasm), encoded by WP_041495321.1 or WP_041496851.1.
- CO2 [extracellular space] <-> CO2 [periplasm]. CO2 transport via diffusion (extracellular to periplasm), encoded by WP_041495321.1 or WP_041496851.1.
- Co2+ [extracellular space] <-> Co2+ [periplasm]. Cobalt (Co+2) transport via diffusion (extracellular to periplasm), encoded by WP_041495321.1 or WP_041496851.1.
- Cu2+ [extracellular space] <-> Cu2+ [periplasm]. Copper (Cu+2) transport via diffusion (extracellular to periplasm), encoded by WP_041495321.1 or WP_041496851.1.
- Cu+ [extracellular space] <-> Cu+ [periplasm]. Copper (Cu+1) transport via diffusion (extracellular to periplasm), encoded by WP_041495321.1 or WP_041496851.1.
- D-Alanine [extracellular space] <-> D-Alanine [periplasm]. D-Alanine transport via diffusion (extracellular to periplasm), no gene assigned.
- Ethanol [extracellular space] <-> Ethanol [periplasm]. Ethanol transport via diffusion (extracellular to periplasm), encoded by WP_041495321.1 or WP_041496851.1.
- Fe2+ [extracellular space] <-> Fe2+ [periplasm]. Iron (II) transport via diffusion (extracellular to periplasm), encoded by WP_041495321.1 or WP_041496851.1.
- Fe3+ [extracellular space] <-> Fe3+ [periplasm]. Iron (III) transport via diffusion (extracellular to periplasm), encoded by WP_041495321.1 or WP_041496851.1.
- Formate [extracellular space] <-> Formate [periplasm]. Formate transport via diffusion (extracellular to periplasm), encoded by WP_041495321.1 or WP_041496851.1.
- Sn-Glycero-3-phosphoethanolamine [extracellular space] <-> Sn-Glycero-3-phosphoethanolamine [periplasm]. Glycero-3-phosphoethanolamine transport via diffusion (extracellular to periplasm), no gene assigned.
- D-Gluconate [extracellular space] <-> D-Gluconate [periplasm]. D-gluconate transport via diffusion (extracellular to periplasm), no gene assigned.
- D-Glucose [extracellular space] <-> D-Glucose [periplasm]. Glucose transport via diffusion (extracellular to periplasm), no gene assigned.
- D-Glucuronate [extracellular space] <-> D-Glucuronate [periplasm]. D-glucuronat transport via diffusion (extracellular to periplasm), encoded by WP_041495321.1 or WP_041496851.1.
- L-Glutamine [extracellular space] <-> L-Glutamine [periplasm]. L-glutamine transport via diffusion (extracellular to periplasm), no gene assigned.
- Glycerol [extracellular space] <-> Glycerol [periplasm]. Glycerol transport via diffusion (extracellular to periplasm), encoded by WP_041495321.1 or WP_041496851.1.
- Reduced glutathione [extracellular space] <-> Reduced glutathione [periplasm]. Glutathione transport via diffusion (extracellular to periplasm), no gene assigned.
- H2O [extracellular space] <-> H2O [periplasm]. H2O transport via diffusion (extracellular to periplasm), encoded by WP_041495321.1 or WP_041496091.1 or WP_041496851.1 (can also be spontaneous).
- Hydrogen sulfide [extracellular space] <-> Hydrogen sulfide [periplasm]. H2s transport via diffusion (extracellular to periplasm), no gene assigned.
- H2 [extracellular space] <-> H2 [periplasm]. Hydrogen transport via diffusion (extracellular to periplasm), encoded by WP_041495321.1 or WP_041496851.1.
- Hg2+ [extracellular space] <-> Hg2+ [periplasm]. Mercury (Hg+2) transport via diffusion (extracellular to periplasm), no gene assigned.
- H+ [extracellular space] <-> H+ [periplasm]. Proton transport via diffusion (extracellular to periplasm), encoded by WP_041495321.1 or WP_041496851.1.
- Hypoxanthine [extracellular space] <-> Hypoxanthine [periplasm]. Hypoxanthine transport via diffusion (extracellular to periplasm), encoded by WP_041495321.1 or WP_041496851.1.
- L-Isoleucine [extracellular space] <-> L-Isoleucine [periplasm]. L-isoleucine transport via diffusion (extracellular to periplasm), encoded by WP_041495321.1 or WP_041496851.1.
- Myo-Inositol [extracellular space] <-> Myo-Inositol [periplasm]. Inositol transport via diffusion (extracellular to periplasm), no gene assigned.
- Potassium [extracellular space] <-> Potassium [periplasm]. Potassium transport via diffusion (extracellular to periplasm), encoded by WP_041495321.1 or WP_041496851.1.
- L-alanine-L-glutamate [extracellular space] <-> L-alanine-L-glutamate [periplasm]. L-alanyl-L-glutamate transport via diffusion (extracellular to periplasm), no gene assigned.
- L-Leucine [extracellular space] <-> L-Leucine [periplasm]. L-leucine transport via diffusion (extracellular to periplasm), encoded by WP_041495321.1 or WP_041496851.1.
- L-Lysine [extracellular space] <-> L-Lysine [periplasm]. L-lysine transport via diffusion (extracellular to periplasm), encoded by WP_041495321.1 or WP_041496851.1.
- Methanol [extracellular space] <-> Methanol [periplasm]. Methanol transport via diffusion (extracellular to periplasm), encoded by WP_041495321.1 or WP_041496851.1.
- Magnesium [extracellular space] <-> Magnesium [periplasm]. Magnesium (Mg+2) transport via diffusion (extracellular to periplasm), encoded by WP_041495321.1 or WP_041496851.1.
- Mn2+ [extracellular space] <-> Mn2+ [periplasm]. Manganese (Mn+2) transport via diffusion (extracellular to periplasm), encoded by WP_041495321.1 or WP_041496851.1.
- Sodium [extracellular space] <-> Sodium [periplasm]. Sodium transport via diffusion (extracellular to periplasm), encoded by WP_041495321.1 or WP_041496851.1.
- Ammonium [extracellular space] <-> Ammonium [periplasm]. Ammonia transport via diffusion (extracellular to periplasm), encoded by WP_041495321.1 or WP_041496851.1 (can also be spontaneous).
- Nickel [extracellular space] <-> Nickel [periplasm]. Nickel transport via diffusion (extracellular to periplasm), encoded by WP_041495321.1 or WP_041496851.1.
- Nitrite [extracellular space] <-> Nitrite [periplasm]. Nitrite transport via diffusion (extracellular to periplasm), encoded by WP_041495321.1 or WP_041496851.1.
- Nitrate [extracellular space] <-> Nitrate [periplasm]. Nitrate transport via diffusion (extracellular to periplasm), encoded by WP_041495321.1 or WP_041496851.1.
- Phosphate [extracellular space] <-> Phosphate [periplasm]. Phosphate transport via diffusion (extracellular to periplasm), encoded by WP_041495321.1 or WP_041496851.1.
- Propionate (n-C3:0) [extracellular space] <-> Propionate (n-C3:0) [periplasm]. Propionate transport via diffusion, encoded by WP_041495321.1 or WP_041496851.1.
- L-Prolinylglycine [extracellular space] <-> L-Prolinylglycine [periplasm]. L-Prolinylglycine transport via diffusion (extracellular to periplasm), no gene assigned.
- Pyruvate [extracellular space] <-> Pyruvate [periplasm]. Pyruvate transport via diffusion (extracellular to periplasm), encoded by WP_041495321.1 or WP_041496851.1.
- Sulfite [extracellular space] <-> Sulfite [periplasm]. Sulfite transport via diffusion (extracellular to periplasm), encoded by WP_041495321.1 or WP_041496851.1.
- Sulfate [extracellular space] <-> Sulfate [periplasm]. Sulfate transport via diffusion (extracellular to periplasm), encoded by WP_041495321.1 or WP_041496851.1.
- D-tartrate [extracellular space] <-> D-tartrate [periplasm]. D-tartrate transport via diffusion (extracellular to periplasm), no gene assigned.
- Thiosulfate [extracellular space] <-> Thiosulfate [periplasm]. Thiosulfate transport via diffusion (extracellular to periplasm), encoded by WP_041495321.1 or WP_041496851.1.
- L-Valine [extracellular space] <-> L-Valine [periplasm]. L-valine transport via diffusion (extracellular to periplasm), encoded by WP_041495321.1 or WP_041496851.1.
- Zinc [extracellular space] <-> Zinc [periplasm]. Zinc (Zn+2) transport via diffusion (extracellular to periplasm), encoded by WP_041495321.1 or WP_041496851.1.

Genes: WP_041495321.1, WP_041496851.1, WP_041496091.1